A KEGG organism pathway
Organism: Brevibacillus borstelensis (Prokaryotes > Bacteria > Bacilli > Brevibacillus)
Derived from the reference map by orthology, which does not show that the pathway is active here.
Only part of this genome's gene assignments is listed here.

Reactions
Ammonia => L-Glutamine. ATP + L-Glutamate + Ammonia <=> ADP + Orthophosphate + L-Glutamine (R00253, EC 6.3.1.2). Catalysed by glutamine synthetase: glnA (RFB14_04340), glnA (RFB14_11780).
L-Glutamate <=> Ammonia. L-Glutamate + NAD+ + H2O <=> 2-Oxoglutarate + Ammonia + NADH + H+ (R00243, EC 1.4.1.2). Catalysed by glutamate dehydrogenase: RFB14_01025, RFB14_14815.
L-Glutamate <=> Ammonia. L-Glutamate + NADP+ + H2O <=> 2-Oxoglutarate + Ammonia + NADPH + H+ (R00248, EC 1.4.1.13). Catalysed by glutamate synthase (NADPH) large chain: RFB14_20915.
L-Glutamine => L-Glutamate. 2 L-Glutamate + NADP+ <=> L-Glutamine + 2-Oxoglutarate + NADPH + H+ (R00114, EC 1.4.1.13). Catalysed by glutamate synthase (NADPH) large chain: RFB14_20915.
Hydroxylamine => Ammonia. Ammonia + NAD+ + H2O <=> Hydroxylamine + NADH + H+ (R00143, EC 1.7.99.1). Catalysed by hydroxylamine reductase: hcp (RFB14_05780).

The pathway described above: Nitrogen metabolism - Brevibacillus borstelensis
KEGG pathway bbor00910
Class: Metabolism > Energy metabolism
